Organism: Emergencia timonensis. Proteins placed by automatic annotation (unreviewed entries).

Other members. Genes: efp (DW099_07265, A0A415E3I4)

Pathway: polypeptide chain elongation (protein biosynthesis) in Emergencia timonensis.
